Organism: Seriola dumerili. Proteins placed by automatic annotation (unreviewed entries).

Member: deoxyhypusine monooxygenase (EC 1.14.99.29). Genes: DOHH (A0A3B4TS16)
  [eIF5A protein]-deoxyhypusine + AH2 + O2 = [eIF5A protein]-hypusine + A + H2O [RHEA:14101]

Pathway: eIF5A hypusination (protein modification) in Seriola dumerili.
